L-histidine biosynthesis in Pseudoselenomonas caprae

Class: Amino-acid biosynthesis. Proteins placed by automatic annotation (unreviewed entries).

Sub-pathway: L-histidine from 5-phospho-alpha-D-ribose 1-diphosphate
Step 1 of 9: ATP phosphoribosyltransferase (EC 2.4.2.17). Genes: hisG (FZ041_03165, A0A5D6WP01)
  1-(5-phospho-beta-D-ribosyl)-ATP + diphosphate = 5-phospho-alpha-D-ribose 1-diphosphate + ATP [RHEA:18473]
Step 3 of 9: phosphoribosyl-AMP cyclohydrolase (EC 3.5.4.19); phosphoribosyl-ATP diphosphatase (EC 3.6.1.31). Genes: hisI (FZ041_03200, A0A5D6WTI1)
  1-(5-phospho-beta-D-ribosyl)-5'-AMP + H2O = 1-(5-phospho-beta-D-ribosyl)-5-[(5-phospho-beta-D-ribosylamino)methylideneamino]imidazole-4-carboxamide [RHEA:20049]
  1-(5-phospho-beta-D-ribosyl)-ATP + H2O = 1-(5-phospho-beta-D-ribosyl)-5'-AMP + diphosphate + H(+) [RHEA:22828]
Step 4 of 9: 1-(5-phosphoribosyl)-5-[(5-phosphoribosylamino)methylideneamino]imidazole-4-carboxamide isomerase (EC 5.3.1.16). Genes: hisA (FZ041_03190, A0A5D6WQD0)
  1-(5-phospho-beta-D-ribosyl)-5-[(5-phospho-beta-D-ribosylamino)methylideneamino]imidazole-4-carboxamide = 5-[(5-phospho-1-deoxy-D-ribulos-1-ylimino)methylamino]-1-(5-phospho-beta-D-ribosyl)imidazole-4-carboxamide [RHEA:15469]
Step 5 of 9: imidazole glycerol-phosphate synthase (EC 4.3.2.10). Genes: hisF (FZ041_03195, A0A5D6WQT9)
  5-[(5-phospho-1-deoxy-D-ribulos-1-ylimino)methylamino]-1-(5-phospho-beta-D-ribosyl)imidazole-4-carboxamide + L-glutamine = D-erythro-1-(imidazol-4-yl)glycerol 3-phosphate + 5-amino-1-(5-phospho-beta-D-ribosyl)imidazole-4-carboxamide + L-glutamate + H(+) [RHEA:24793]
Step 5 of 9: imidazole glycerol-phosphate synthase (EC 4.3.2.10); glutaminase (EC 3.5.1.2). Genes: hisH (FZ041_03185, A0A5D6WSS7)
  5-[(5-phospho-1-deoxy-D-ribulos-1-ylimino)methylamino]-1-(5-phospho-beta-D-ribosyl)imidazole-4-carboxamide + L-glutamine = D-erythro-1-(imidazol-4-yl)glycerol 3-phosphate + 5-amino-1-(5-phospho-beta-D-ribosyl)imidazole-4-carboxamide + L-glutamate + H(+) [RHEA:24793]
  L-glutamine + H2O = L-glutamate + NH4(+) [RHEA:15889]
Step 6 of 9: imidazoleglycerol-phosphate dehydratase (EC 4.2.1.19). Genes: hisB (FZ041_03180, A0A5D6WV92)
  D-erythro-1-(imidazol-4-yl)glycerol 3-phosphate = 3-(imidazol-4-yl)-2-oxopropyl phosphate + H2O [RHEA:11040]
Step 7 of 9: histidinol-phosphate transaminase (EC 2.6.1.9). Genes: hisC (FZ041_04735, A0A5D6WP47), hisC (FZ041_03175, A0A5D6WQV2)
  L-histidinol phosphate + 2-oxoglutarate = 3-(imidazol-4-yl)-2-oxopropyl phosphate + L-glutamate [RHEA:23744]
Step 8 of 9: histidinol-phosphatase (EC 3.1.3.15). Genes: FZ041_05250 (A0A5D6WNL9), FZ041_00365 (A0A5D6WV23), FZ041_00775 (A0A5D6WVT2)
  L-histidinol phosphate + H2O = L-histidinol + phosphate [RHEA:14465]
Step 9 of 9: histidinol dehydrogenase (EC 1.1.1.23). Genes: hisD (FZ041_03170, A0A5D6WSG9)
  L-histidinol + 2 NAD(+) + H2O = L-histidine + 2 NADH + 3 H(+) [RHEA:20641]

Not placed at a step:
Other members. Genes: hisZ (FZ041_03155, A0A5D6WT22)
